Organism: Lolium perenne
Source: MapMan bin assignment (PLAZA 5.0)

Biosynthesis (14):
V3.Lp_chr1_0G9366, V3.Lp_chr2_0G11558, V3.Lp_chr2_0G11890, V3.Lp_chr2_0G22126, V3.Lp_chr3_0G5214, V3.Lp_chr4_0G19296, V3.Lp_chr4_0G4072, V3.Lp_chr4_0G9028, V3.Lp_chr4_0G9394, V3.Lp_chr4_0G9398, V3.Lp_chr5_0G2690, V3.Lp_chr5_0G3474, V3.Lp_chr7_0.1G1144, V3.Lp_chr7_0.1G7470

Perception and signalling (19):
V3.Lp_chr1_0G11496, V3.Lp_chr1_0G13186, V3.Lp_chr1_0G14554, V3.Lp_chr1_0G15614, V3.Lp_chr1_0G19808, V3.Lp_chr2_0G12750, V3.Lp_chr2_0G20542, V3.Lp_chr2_0G3348, V3.Lp_chr2_0G542, V3.Lp_chr2_0G8156, V3.Lp_chr3_0G15828, V3.Lp_chr3_0G16178, V3.Lp_chr3_0G18058, V3.Lp_chr4_0G18976, V3.Lp_chr5_0G13390, V3.Lp_chr6_0G7222, V3.Lp_chr6_0G8274, V3.Lp_chr6_0G8888, V3.Lp_chr7_0.1G9668

Conjugation and degradation (3):
V3.Lp_chr7_0.1G5108, V3.Lp_chr5_0G14304, V3.Lp_chr6_0G14152

Transport (1):
V3.Lp_chr7_0.1G9224

MapMan bin: Phytohormone action > abscisic acid
Identifier: 11.1
Parent bin: Phytohormone action
Child terms with annotated genes: Phytohormone action > abscisic acid > biosynthesis (14); Phytohormone action > abscisic acid > perception and signalling (19); Phytohormone action > abscisic acid > conjugation and degradation (3); Phytohormone action > abscisic acid > transport (1)
